Organism: Saccharomyces cerevisiae

Inferred computationally, by protein orthology, from the curated human pathway; names of forms and residue numbers follow that pathway's proteins.

Steps:

1. p-S225-SPHK1 localizes to cytosol
Equation: Homologues of p-S225-SPHK1 [nucleoplasm] -> Homologues of p-S225-SPHK1 [cytosol]
Where:
  Homologues of p-S225-SPHK1 = any of phospho-TIM54, p-S225-SPHK1 (LCB5), p-S225-SPHK1 (LCB4)
  phospho-TIM54: with O-phospho-L-serine at 225
  p-S225-SPHK1 (LCB5): with O-phospho-L-serine at 225
  p-S225-SPHK1 (LCB4): with O-phospho-L-serine at 225
PMID: 32801355

Participating genes (3): LCB4, LCB5, TIM54

Pathway: PKR-mediated signaling
Reactome R-SCE-9833482; GO: PKR/eIFalpha signaling (GO:0039585)

Part of: Antiviral mechanism by IFN-stimulated genes

PMID: 32327570, 21145228, 11134010, 17969452, 34901029, 17451862, 24905201, 4345494, 24522206, 30770398, 34854899, 9687506, 8661426, 24382890, 196217, 11232238, 15752359, 31755249, 21166592, 34759908